Organism: Marinilactibacillus 15R, genome GCF_001895285.1 (Bacilli); 12 of 18 orthologous groups of one pathway present.

- GlpA, Glycerol-3-phosphate dehydrogenase (COG0578; EC 1.1.5.3): BKP56_RS00935 (WP_232226912.1, 588 aa), BKP56_RS11175 (WP_072695150.1, 611 aa)
  a quinone + sn-glycerol 3-phosphate = dihydroxyacetone phosphate + a quinol
- GpsA, Glycerol-3-phosphate dehydrogenase (COG0240; EC 1.1.1.94): BKP56_RS05890 (WP_072694238.1, 333 aa)
  (1) sn-glycerol 3-phosphate + NAD(+) = dihydroxyacetone phosphate + NADH + H(+). (2) sn-glycerol 3-phosphate + NADP(+) = dihydroxyacetone phosphate + NADPH + H(+)
- DAK1, Dihydroxyacetone kinase (COG2376; EC 2.7.1.29;EC 2.7.1.121): BKP56_RS00905 (WP_072695885.1, 330 aa), BKP56_RS00910 (WP_072693313.1, 195 aa), BKP56_RS11385 (WP_072695187.1, 227 aa), BKP56_RS11390 (WP_072695188.1, 330 aa), BKP56_RS13595 (WP_083540451.1, 194 aa), BKP56_RS13600 (WP_083540452.1, 329 aa), BKP56_RS13845 (WP_072693681.1, 214 aa), BKP56_RS13850 (WP_072693682.1, 330 aa)
  dihydroxyacetone + ATP = dihydroxyacetone phosphate + ADP + H(+); dihydroxyacetone + phosphoenolpyruvate = dihydroxyacetone phosphate + pyruvate
- GldA, Glycerol dehydrogenase (COG0371; EC 1.1.1.6): BKP56_RS01235 (WP_072693371.1, 367 aa), BKP56_RS03200 (WP_072693680.1, 379 aa), BKP56_RS04145 (WP_072693839.1, 366 aa), BKP56_RS10785 (WP_072695080.1, 362 aa), BKP56_RS13735 (WP_072693683.1, 77 aa)
  glycerol + NAD(+) = dihydroxyacetone + NADH + H(+)
- PksG, 3-hydroxy-3-methylglutaryl CoA synthase (COG3425; EC 2.3.3.10): BKP56_RS03670 (WP_072693755.1, 388 aa)
  acetoacetyl-CoA + acetyl-CoA + H2O = (3S)-3-hydroxy-3-methylglutaryl-CoA + CoA + H(+)
- HMG1, Hydroxymethylglutaryl-CoA reductase (COG1257; EC 1.1.1.34): BKP56_RS03715 (WP_072693763.1, 428 aa)
  (R)-mevalonate + 2 NADP(+) + CoA = (3S)-3-hydroxy-3-methylglutaryl-CoA + 2 NADPH + 2 H(+)
- ERG12, Mevalonate kinase (COG1577; EC 2.7.1.36): BKP56_RS05440 (WP_072694158.1, 358 aa), BKP56_RS05450 (WP_072694160.1, 317 aa)
  (R)-mevalonate + ATP = (R)-5-phosphomevalonate + ADP + H(+)
- MVD1, Mevalonate pyrophosphate decarboxylase (COG3407; EC 4.1.1.33): BKP56_RS05445 (WP_072694159.1, 324 aa)
  (R)-5-diphosphomevalonate + ATP = isopentenyl diphosphate + ADP + CO2 + phosphate
- LldD, Isopentenyl-diphosphate delta-isomerase (COG1304; EC 5.3.3.2): BKP56_RS04040 (WP_072693822.1, 373 aa), BKP56_RS05435 (WP_072694157.1, 350 aa)
  isopentenyl diphosphate = dimethylallyl diphosphate
- IspA, Geranylgeranyl pyrophosphate synthase (COG0142; EC 2.5.1.10): BKP56_RS00660 (WP_072693268.1, 326 aa), BKP56_RS03570 (WP_072693737.1, 277 aa), BKP56_RS05675 (WP_083540488.1, 215 aa), BKP56_RS12235 (WP_072695417.1, 296 aa), BKP56_RS13630 (WP_198033997.1, 120 aa)
  isopentenyl diphosphate + (2E)-geranyl diphosphate = (2E,6E)-farnesyl diphosphate + diphosphate
- IspD, 2-C-methyl-D-erythritol 4-phosphate cytidylyltransferase (COG1211; EC 2.7.7.60): BKP56_RS01990 (WP_072693501.1, 239 aa)
  2-C-methyl-D-erythritol 4-phosphate + CTP + H(+) = 4-CDP-2-C-methyl-D-erythritol + diphosphate
- IspE, 4-diphosphocytidyl-2-C-methyl-D-erythritol 2-phosphate synthase (COG1947; EC 2.7.1.148): BKP56_RS00750 (WP_072693285.1, 283 aa)
  4-CDP-2-C-methyl-D-erythritol + ATP = 4-CDP-2-C-methyl-D-erythritol 2-phosphate + ADP + H(+)
Not found in this genome: ERG8 (COG3890), Idi (COG1443), Dxr (COG0743), IspF (COG0245), IspG (COG0821), IspH (COG0761)

Pathway or system: Isoprenoid biosynthesis.
